# Protein homeostasis > protein quality control > ER Quality Control (ERQC) machinery > calnexin/calreticulin chaperone system > CNX-CRT cycle > lectin chaperone (CNX)

Organism: Lactuca sativa
Source: MapMan bin assignment (PLAZA 5.0)

Genes assigned to this bin (3):
- Lsat_1_v5_gn_5_9501
- Lsat_1_v5_gn_1_29981
- Lsat_1_v5_gn_4_85441

Identifier: 19.1.1.1.1.1
Parent bin: Protein homeostasis > protein quality control > ER Quality Control (ERQC) machinery > calnexin/calreticulin chaperone system > CNX-CRT cycle
